AGORA2 Abiotrophia defectiva ATCC 49176: Nucleotide interconversion
Organism: Abiotrophia defectiva ATCC 49176
50 reactions and 24 genes.

1. Adenylate Kinase, EC 2.7.4.3
   AMP + ATP ⇌ 2 ADP  (cytosol)
   Genes: 592010.4.619_17.peg

2. adenylate kinase (dTTP)
   AMP + dTTP ⇌ ADP + dTDP  (cytosol)
   Genes: 592010.4.619_17.peg

3. adenylate kinase (Inorganic triphosphate), EC 2.7.4.3
   AMP + triphosphate(5-) ⇌ ADP + Diphosphate  (cytosol)
   Genes: 592010.4.peg.619

4. Adentylate Kinase (GTP), EC 2.7.4.10, 2.7.4.4
   AMP + GTP ⇌ ADP + GDP  (cytosol)
   Genes: 592010.4.619_17.peg

5. adenylate kinase (CTP)
   AMP + CTP ⇌ ADP + CDP  (cytosol)
   Genes: 592010.4.619_17.peg

6. Cytidylate Kinase (CMP), EC 2.7.4.14, 2.7.4.25
   ATP + CMP ⇌ ADP + CDP  (cytosol)
   Genes: 592010.4.peg.1115 or 592010.4.peg.366

7. Ribonucleoside-Diphosphate Reductase (CDP), EC 1.17.4.1
   CDP + Reduced thioredoxin → dCDP + H2O + Oxidized thioredoxin  (cytosol)
   Genes: 592010.4.peg.2668 or 592010.4.peg.2669

8. adenylate kinase (dCTP)
   AMP + dCTP ⇌ ADP + dCDP  (cytosol)
   Genes: 592010.4.619_17.peg

9. Cytidylate Kinase (dCMP), EC 2.7.4.13, 2.7.4.14, 2.7.4.25
   ATP + dCMP ⇌ ADP + dCDP  (cytosol)
   Genes: 592010.4.peg.1115 or 592010.4.peg.366

10. Adenylate Cyclase, EC 4.6.1.1
   ATP → 3,5-cyclic AMP(1-) + Diphosphate  (cytosol)
   Genes: 592010.4.peg.75

11. Adenylosuccinate Synthase, EC 6.3.4.4
   L-aspartate + GTP + IMP → N6-(1,2-Dicarboxyethyl)-AMP + GDP + 2 H+ + phosphate  (cytosol)
   Genes: 592010.4.2784.peg or 592010.4.391.peg

12. 3, 5-Bisphosphate Nucleotidase, EC 3.1.3.7, 3.1.3.97
   H2O + adenosine 3,5-bismonophosphate(4-) → AMP + phosphate  (cytosol)

13. ATPcytidine 5-Phosphotransferase, EC 2.7.1.213, 2.7.1.48
   ATP + Cytidine → ADP + CMP + H+  (cytosol)
   Genes: 592010.4.peg.512 or 592010.4.peg.2920 or 592010.4.peg.1133

14. cytidine kinase (GTP), EC 2.7.1.213, 2.7.1.48
   Cytidine + GTP → CMP + GDP + H+  (cytosol)
   Genes: 592010.4.peg.512 or 592010.4.peg.2920 or 592010.4.peg.1133

15. ITPcytidine 5-phosphotransferase, EC 2.7.4.14
   Cytidine + ITP(3-) → CMP + H+ + IDP(3-)  (cytosol)
   Genes: 592010.4.peg.1115 or 592010.4.peg.366

16. UTPcytidine 5-phosphotransferase, EC 2.7.1.48
   Cytidine + UTP → CMP + H+ + UDP  (cytosol)
   Genes: 592010.4.peg.512 or 592010.4.peg.2920 or 592010.4.peg.1133

17. Deoxyguanylate Kinase (dGMP:ATP), EC 2.7.4.12, 2.7.4.13, 2.7.4.8
   ATP + dGMP ⇌ ADP + dGDP  (cytosol)
   Genes: 592010.4.peg.480 or 592010.4.peg.1443

18. adenylate kinase (dGTP)
   AMP + dGTP ⇌ ADP + dGDP  (cytosol)
   Genes: 592010.4.619_17.peg

19. Deoxyuridine Kinase (ATP:Deoxyuridine), EC 2.7.1.145, 2.7.1.21
   ATP + Deoxyuridine → ADP + dUMP + H+  (cytosol)
   Genes: 592010.4.peg.212

20. uridylate kinase dUMP, EC 2.7.4.22
   ATP + dUMP → ADP + dUDP  (cytosol)

21. adenylate kinase (dUTP)
   AMP + dUTP ⇌ ADP + dUDP  (cytosol)
   Genes: 592010.4.619_17.peg

22. Deoxyuridine Phosphorylase, EC 2.4.2.1, 2.4.2.2, 2.4.2.3, 2.4.2.4
   Deoxyuridine + phosphate ⇌ 2-Deoxy-D-ribose 1-phosphate + uracil  (cytosol)
   Genes: 592010.4.peg.245 or 592010.4.peg.2571

23. IMP Dehydrogenase, EC 1.1.1.205
   H2O + IMP + NAD+ → H+ + NADH + Xanthosine 5-phosphate  (cytosol)
   Genes: 592010.4.2955_19.peg

24. GMP Synthase, EC 6.3.5.2
   ATP + L-glutamine + H2O + Xanthosine 5-phosphate → AMP + L-glutamate + GMP + 2 H+ + Diphosphate  (cytosol)
   Genes: 592010.4.503_17.peg

25. Guanylate Kinase (GMP:ATP), EC 2.7.4.8
   ATP + GMP ⇌ ADP + GDP  (cytosol)
   Genes: 592010.4.peg.480 or 592010.4.peg.1443

26. guanylate kinase (GMPdATP), EC 2.7.4.8
   dATP + GMP ⇌ dADP + GDP  (cytosol)
   Genes: 592010.4.peg.480 or 592010.4.peg.1443

27. adenylate kinase (dATP)
   AMP + dATP ⇌ ADP + dADP  (cytosol)
   Genes: 592010.4.619_17.peg

28. ATP:AMP Phosphotransferase Ec:2.7.4.11
   ATP + dAMP(2-) ⇌ ADP + dADP  (cytosol)
   Genes: 592010.4.peg.619

29. 5-Nucleotidase (GMP), EC 3.1.3.5
   GMP + H2O → Guanosine + phosphate  (cytosol)
   Genes: 592010.4.peg.2838

30. Guanosine ribohydrolase, EC 3.2.2.1
   Guanosine + H2O → Guanine + D-ribose  (cytosol)
   Genes: 592010.4.peg.1181

31. 5-Nucleotidase (XMP), EC 3.1.3.5
   H2O + Xanthosine 5-phosphate → phosphate + xanthosine  (cytosol)
   Genes: 592010.4.peg.2838

32. Purine-Nucleoside Phosphorylase (Xanthosine), EC 2.4.2.-, 2.4.2.1
   phosphate + xanthosine ⇌ alpha-D-Ribose 1-phosphate + Xanthine  (cytosol)
   Genes: 592010.4.peg.245 or 592010.4.peg.2571

33. Purine-Nucleoside Phosphorylase (Adenosine), EC 2.4.2.1
   Adenosine + phosphate ⇌ Adenine + alpha-D-Ribose 1-phosphate  (cytosol)
   Genes: 592010.4.peg.245 or 592010.4.peg.2571

34. Xanthosine hydrolase, EC 3.2.2.8
   H2O + xanthosine → D-ribose + Xanthine  (cytosol)
   Genes: 592010.4.peg.1181

35. Inosine hydrolase, EC 3.2.2.8
   H2O + Inosine → Hypoxanthine + D-ribose  (cytosol)
   Genes: 592010.4.peg.1181

36. 5-Nucleotidase (dAMP), EC 3.1.3.5, 3.1.3.89
   dAMP(2-) + H2O → 2-deoxyadenosine + phosphate  (cytosol)
   Genes: 592010.4.peg.2838

37. 5-Nucleotidase (AMP), EC 3.1.3.5
   AMP + H2O → Adenosine + phosphate  (cytosol)
   Genes: 592010.4.peg.2838

38. 5-Nucleotidase (dGMP), EC 3.1.3.5, 3.1.3.89
   dGMP + H2O → Deoxyguanosine + phosphate  (cytosol)
   Genes: 592010.4.peg.2838

39. guanosine-3,5-bis(diphosphate) 3-diphosphatase, EC 3.1.7.2
   H2O + Guanosine 3,5-bis(diphosphate) → GDP + Diphosphate  (cytosol)
   Genes: 592010.4.peg.1815

40. Ribonucleoside-Diphosphate Reductase (ADP), EC 1.17.4.1
   ADP + Reduced thioredoxin → dADP + H2O + Oxidized thioredoxin  (cytosol)
   Genes: 592010.4.peg.2668 or 592010.4.peg.2669

41. Ribonucleoside-Diphosphate Reductase (GDP), EC 1.17.4.1
   GDP + Reduced thioredoxin → dGDP + H2O + Oxidized thioredoxin  (cytosol)
   Genes: 592010.4.peg.2668 or 592010.4.peg.2669

42. Ribonucleoside-Diphosphate Reductase (UDP), EC 1.17.4.1
   Reduced thioredoxin + UDP → dUDP + H2O + Oxidized thioredoxin  (cytosol)
   Genes: 592010.4.peg.2668 or 592010.4.peg.2669

43. ribonucleoside-triphosphate reductase (ATP), EC 1.17.4.2
   ATP + Reduced thioredoxin → dATP + H2O + Oxidized thioredoxin  (cytosol)
   Genes: 592010.4.peg.355

44. ribonucleoside-triphosphate reductase (GTP), EC 1.17.4.2
   GTP + Reduced thioredoxin → dGTP + H2O + Oxidized thioredoxin  (cytosol)
   Genes: 592010.4.peg.355

45. ribonucleoside-triphosphate reductase (CTP), EC 1.17.4.2
   CTP + Reduced thioredoxin → dCTP + H2O + Oxidized thioredoxin  (cytosol)
   Genes: 592010.4.peg.355

46. ribonucleoside-triphosphate reductase (UTP), EC 1.17.4.2
   Reduced thioredoxin + UTP → dUTP + H2O + Oxidized thioredoxin  (cytosol)
   Genes: 592010.4.peg.355

47. Thymidine Kinase (ATP:Thymidine), EC 2.7.1.145, 2.7.1.21
   ATP + Thymidine → ADP + dTMP + H+  (cytosol)
   Genes: 592010.4.peg.212

48. DTMP Kinase, EC 2.7.4.12, 2.7.4.13, 2.7.4.9
   ATP + dTMP → ADP + dTDP  (cytosol)

49. uridylate kinase (UMP), EC 2.7.4.22
   ATP + UMP → ADP + UDP  (cytosol)
   Genes: 592010.4.peg.261

50. Uridine triphosphate:AMP phosphotransferase, EC 2.7.4.10
   AMP + UTP ⇌ ADP + UDP  (cytosol)
   Genes: 592010.4.619_17.peg